MapMan bin: Chromatin organisation > nucleosome remodeling > SWI/SNF chromatin remodeling complexes
Species: Arabidopsis thaliana
Database: MapMan bin assignment (PLAZA 5.0)
Identifier: 12.4.1
Parent bin: Chromatin organisation > nucleosome remodeling
Child terms with annotated genes: Chromatin organisation > nucleosome remodeling > SWI/SNF chromatin remodeling complexes > core modules (12); Chromatin organisation > nucleosome remodeling > SWI/SNF chromatin remodeling complexes > BAF-type modules (8); Chromatin organisation > nucleosome remodeling > SWI/SNF chromatin remodeling complexes > plant-specific components (8)

Chromatin organisation > nucleosome remodeling > SWI/SNF chromatin remodeling complexes > core modules (12):
- ARP7 (actin-related protein 7)
- AT3G01890 (SWIB/MDM2 domain superfamily protein)
- ATCHR12 (SNF2/Brahma-type chromatin-remodeling protein CHR12)
- BRM (transcription regulatory protein SNF2)
- BSH (transcription regulatory protein SNF5, putative (BSH))
- CHB3 (DNA-binding family protein)
- CHC1 (SWIB/MDM2 domain superfamily protein)
- CHR23 (homeotic protein regulator)
- SWI3A (SWITCH/sucrose nonfermenting 3A)
- SWI3B (switch subunit 3)
- SWI3C (SWITCH/sucrose nonfermenting 3C)
- SYD (P-loop containing nucleoside triphosphate hydrolases superfamily protein)

Chromatin organisation > nucleosome remodeling > SWI/SNF chromatin remodeling complexes > BAF-type modules (8):
AN3, AT1G20670, AT1G76380, AT3G03460, AT4G22320, AT5G17510, AT5G55040, AT5G55210

Chromatin organisation > nucleosome remodeling > SWI/SNF chromatin remodeling complexes > plant-specific components (8):
AT3G29385, AT5G07940, AT5G07970, AT5G07980, G2484-1, LFR, LUG, LUH
